L-threonine biosynthesis in Leucocoprinus leucothites

Class: Amino-acid biosynthesis. Proteins placed by automatic annotation (unreviewed entries).

Sub-pathway: L-threonine from L-aspartate
Step 2 of 5: aspartate-semialdehyde dehydrogenase (EC 1.2.1.11). Genes: D9756_000105 (A0A8H5GG51)
  L-aspartate 4-semialdehyde + phosphate + NADP(+) = 4-phospho-L-aspartate + NADPH + H(+) [RHEA:24284]
Step 3 of 5: homoserine dehydrogenase (EC 1.1.1.3). Genes: D9756_006631 (A0A8H5G255)
  L-homoserine + NADP(+) = L-aspartate 4-semialdehyde + NADPH + H(+) [RHEA:15761]
Step 4 of 5: homoserine kinase (EC 2.7.1.39). Genes: D9756_003999 (A0A8H5DAS3)
  L-homoserine + ATP = O-phospho-L-homoserine + ADP + H(+) [RHEA:13985]

Not placed at a step:
Other members. Genes: D9756_009804 (A0A8H5FT87)
